A KEGG organism pathway
Organism: Candidatus Kinetoplastidibacterium stringomonadis (Prokaryotes > Bacteria > Betaproteobacteria > Kinetoplastidibacterium)
Derived from the reference map by orthology, which does not show that the pathway is active here.

Reactions:
L-Glutamine => Ammonia + L-Glutamate. L-Glutamine + H2O <=> L-Glutamate + Ammonia (R00256, EC 6.3.5.5). Catalysed by carbamoyl-phosphate synthase large subunit: CONE_0364; carbamoyl-phosphate synthase small subunit: CONE_0363.
L-Glutamine => Carbamoyl phosphate. 2 ATP + L-Glutamine + HCO3- + H2O <=> 2 ADP + Orthophosphate + L-Glutamate + Carbamoyl phosphate (R00575, EC 6.3.5.5). Catalysed by carbamoyl-phosphate synthase large subunit: CONE_0364; carbamoyl-phosphate synthase small subunit: CONE_0363.
L-Glutamine => D-Glucosamine 6-phosphate. L-Glutamine + D-Fructose 6-phosphate <=> L-Glutamate + D-Glucosamine 6-phosphate (R00768, EC 2.6.1.16). Catalysed by glutamine---fructose-6-phosphate transaminase (isomerizing): CONE_0248.
L-Glutamine => 5-Phosphoribosylamine. 5-Phosphoribosylamine + Diphosphate + L-Glutamate <=> L-Glutamine + 5-Phospho-alpha-D-ribose 1-diphosphate + H2O (R01072, EC 2.4.2.14). Catalysed by amidophosphoribosyltransferase: CONE_0544.
L-Aspartate => N6-(1,2-Dicarboxyethyl)-AMP. GTP + IMP + L-Aspartate <=> GDP + Orthophosphate + N6-(1,2-Dicarboxyethyl)-AMP (R01135, EC 6.3.4.4). Catalysed by adenylosuccinate synthase: CONE_0615.
N6-(1,2-Dicarboxyethyl)-AMP => Fumarate. N6-(1,2-Dicarboxyethyl)-AMP <=> Fumarate + AMP (R01083, EC 4.3.2.2). Catalysed by adenylosuccinate lyase: CONE_0590.
L-Aspartate => N-Carbamoyl-L-aspartate. Carbamoyl phosphate + L-Aspartate <=> Orthophosphate + N-Carbamoyl-L-aspartate (R01397, EC 2.1.3.2). Catalysed by aspartate carbamoyltransferase catalytic subunit: CONE_0422.

The pathway described above: Alanine, aspartate and glutamate metabolism - Candidatus Kinetoplastidibacterium stringomonadis
KEGG pathway kon00250
Class: Metabolism > Amino acid metabolism
